# PGSC0003DMG400012660 targets

Organism: Solanum tuberosum
Source: PlantRegMap
Method: promoter scan with the factor's binding motif, no further support

Genes with the motif in their promoter (905):
PGSC0003DMG400016731, PGSC0003DMG400005965, PGSC0003DMG400032820, PGSC0003DMG401011372, PGSC0003DMG400028550, PGSC0003DMG400012800, PGSC0003DMG400020272, PGSC0003DMG400026338, PGSC0003DMG400041600, PGSC0003DMG400005891, PGSC0003DMG400041370, PGSC0003DMG400027120, PGSC0003DMG401015876, PGSC0003DMG400029380, PGSC0003DMG400041241, PGSC0003DMG400024260, PGSC0003DMG400025889, PGSC0003DMG400031083, PGSC0003DMG400002261, PGSC0003DMG400027959, PGSC0003DMG401015926, PGSC0003DMG400004686, PGSC0003DMG400001579, PGSC0003DMG400000888, PGSC0003DMG400037284,
PGSC0003DMG402006315, PGSC0003DMG400019831, PGSC0003DMG400044755, PGSC0003DMG400044702, PGSC0003DMG400037942, PGSC0003DMG401000018, PGSC0003DMG402019012, PGSC0003DMG400007573, PGSC0003DMG400009191, PGSC0003DMG400039780, PGSC0003DMG400028728, PGSC0003DMG400038374, PGSC0003DMG401027860, PGSC0003DMG400003753, PGSC0003DMG400000555, PGSC0003DMG400036109, PGSC0003DMG400008571, PGSC0003DMG400001473, PGSC0003DMG400031749, PGSC0003DMG400040928, PGSC0003DMG400029550, PGSC0003DMG402011001, PGSC0003DMG400006662, PGSC0003DMG400013541, PGSC0003DMG400007809,
PGSC0003DMG400039202, PGSC0003DMG400014007, PGSC0003DMG400029489, PGSC0003DMG400016651, PGSC0003DMG400045704, PGSC0003DMG400025069, PGSC0003DMG400038094, PGSC0003DMG400033576, PGSC0003DMG400028493, PGSC0003DMG400015640, PGSC0003DMG400002181, PGSC0003DMG400019741, PGSC0003DMG400046719, PGSC0003DMG400029555, PGSC0003DMG402015362, PGSC0003DMG400023193, PGSC0003DMG400018233, PGSC0003DMG400045592, PGSC0003DMG400043577, PGSC0003DMG400008664, PGSC0003DMG400041009, PGSC0003DMG400023882, PGSC0003DMG400036084, PGSC0003DMG401005708, PGSC0003DMG400005910,
PGSC0003DMG400030598, PGSC0003DMG400027253, PGSC0003DMG400034531, PGSC0003DMG400017381, PGSC0003DMG400029062, PGSC0003DMG400009112, PGSC0003DMG400012243, PGSC0003DMG400020673, PGSC0003DMG400017415, PGSC0003DMG400009408, PGSC0003DMG401014189, PGSC0003DMG400028650, PGSC0003DMG400008587, PGSC0003DMG400004460, PGSC0003DMG400012878, PGSC0003DMG400023910, PGSC0003DMG400014815, PGSC0003DMG400010166, PGSC0003DMG400031796, PGSC0003DMG400025149, PGSC0003DMG402000895, PGSC0003DMG400035495, PGSC0003DMG400004477, PGSC0003DMG400027475, PGSC0003DMG400021787,
PGSC0003DMG400034543, PGSC0003DMG400047246, PGSC0003DMG400022731, PGSC0003DMG400019717, PGSC0003DMG400032099, PGSC0003DMG400014092, PGSC0003DMG400004744, PGSC0003DMG400037132, PGSC0003DMG400000088, PGSC0003DMG400011542, PGSC0003DMG400037465, PGSC0003DMG400015594, PGSC0003DMG400044637, PGSC0003DMG400019659, PGSC0003DMG400035832, PGSC0003DMG400037485, PGSC0003DMG400027508, PGSC0003DMG400025977, PGSC0003DMG400028540, PGSC0003DMG400018818, PGSC0003DMG400016133, PGSC0003DMG400011223, PGSC0003DMG400004514, PGSC0003DMG400009194, PGSC0003DMG400046189,
PGSC0003DMG400004554, PGSC0003DMG400035858, PGSC0003DMG400004860, PGSC0003DMG400039969, PGSC0003DMG400021818, PGSC0003DMG400024720, PGSC0003DMG402005074, PGSC0003DMG400017792, PGSC0003DMG400007071, PGSC0003DMG400014616, PGSC0003DMG400047273, PGSC0003DMG400029165, PGSC0003DMG400011013, PGSC0003DMG400029456, PGSC0003DMG400022988, PGSC0003DMG400038446, PGSC0003DMG400031821, PGSC0003DMG400025320, PGSC0003DMG400021439, PGSC0003DMG400011102, PGSC0003DMG400020609, PGSC0003DMG400033885, PGSC0003DMG400021530, PGSC0003DMG400020071, PGSC0003DMG400029083,
PGSC0003DMG402027033, PGSC0003DMG402027913, PGSC0003DMG400026865, PGSC0003DMG400027840, PGSC0003DMG400025375, PGSC0003DMG400020556, PGSC0003DMG400020989, PGSC0003DMG400020167, PGSC0003DMG400004272, PGSC0003DMG400039574, PGSC0003DMG400041668, PGSC0003DMG400008308, PGSC0003DMG400046436, PGSC0003DMG400008018, PGSC0003DMG400002864, PGSC0003DMG400031293, PGSC0003DMG400003227, PGSC0003DMG400003432, PGSC0003DMG400021465, PGSC0003DMG400001081, PGSC0003DMG400030890, PGSC0003DMG400005344, PGSC0003DMG400022714, PGSC0003DMG400032157, PGSC0003DMG400003577,
PGSC0003DMG400030519, PGSC0003DMG400047053, PGSC0003DMG400002312, PGSC0003DMG400004074, PGSC0003DMG400013654, PGSC0003DMG400040134, PGSC0003DMG400023909, PGSC0003DMG400044461, PGSC0003DMG400022056, PGSC0003DMG400000738, PGSC0003DMG400018591, PGSC0003DMG400045822, PGSC0003DMG400035963, PGSC0003DMG400013414, PGSC0003DMG400011973, PGSC0003DMG400028271, PGSC0003DMG400014879, PGSC0003DMG400013098, PGSC0003DMG400038046, PGSC0003DMG400021823, PGSC0003DMG400014727, PGSC0003DMG400031080, PGSC0003DMG402009490, PGSC0003DMG400022898, PGSC0003DMG400008569,
PGSC0003DMG400033043, PGSC0003DMG400008413, PGSC0003DMG400023576, PGSC0003DMG402007810, PGSC0003DMG400019952, PGSC0003DMG400023838, PGSC0003DMG400029177, PGSC0003DMG400006383, PGSC0003DMG402003937, PGSC0003DMG402020927, PGSC0003DMG400028853, PGSC0003DMG400006855, PGSC0003DMG400028033, PGSC0003DMG401024557, PGSC0003DMG400026125, PGSC0003DMG400006478, PGSC0003DMG400001082, PGSC0003DMG401026202, PGSC0003DMG400022404, MBP10, PGSC0003DMG400013742, PGSC0003DMG400019158, PGSC0003DMG400041468, PGSC0003DMG400019619, PGSC0003DMG400036095,
PGSC0003DMG400018653, PGSC0003DMG400022206, PGSC0003DMG400006062, PGSC0003DMG400027293, PGSC0003DMG400036870, PGSC0003DMG400012755, PGSC0003DMG400032561, PGSC0003DMG400031468, PGSC0003DMG400037458, PGSC0003DMG400009701, PGSC0003DMG400018474, PGSC0003DMG400004412, PGSC0003DMG400037319, PGSC0003DMG400000439, PGSC0003DMG400031261, PGSC0003DMG400002155, PGSC0003DMG400001288, PGSC0003DMG400013412, PGSC0003DMG400040160, PGSC0003DMG400043220, PGSC0003DMG400034436, PGSC0003DMG400037076, PGSC0003DMG400045731, PGSC0003DMG400030237, PGSC0003DMG400027726,
PGSC0003DMG400010836, PGSC0003DMG400003035, PGSC0003DMG400021277, PGSC0003DMG400018704, PT1, PGSC0003DMG400043612, PGSC0003DMG400010170, PGSC0003DMG400029475, PGSC0003DMG400017238, PGSC0003DMG400034381, PGSC0003DMG400038074, PGSC0003DMG400037915, PGSC0003DMG402009305, PGSC0003DMG400012305, PGSC0003DMG402017288, PGSC0003DMG401011794, PGSC0003DMG400007719, PGSC0003DMG400031815, RBCS, PGSC0003DMG400021728, PGSC0003DMG400006668, PGSC0003DMG400000421, PGSC0003DMG400040856, PGSC0003DMG402022475, PGSC0003DMG400004411,
PGSC0003DMG400024558, PGSC0003DMG400028124, PGSC0003DMG400004699, PGSC0003DMG400009387, PGSC0003DMG400030646, PGSC0003DMG400007127, PGSC0003DMG400025054, PGSC0003DMG400039423, PGSC0003DMG400035967, PGSC0003DMG400011081, PGSC0003DMG400037983, PGSC0003DMG400009082, PGSC0003DMG400032791, PGSC0003DMG402005306, PGSC0003DMG400026534, PGSC0003DMG400012608, PGSC0003DMG400039174, PGSC0003DMG400011552, PGSC0003DMG400026344, PGSC0003DMG400033900, PGSC0003DMG400031427, PGSC0003DMG400033874, PGSC0003DMG400034723, PGSC0003DMG402010623, PGSC0003DMG400005441,
PGSC0003DMG400044606, PGSC0003DMG400027414, PGSC0003DMG400012568, PGSC0003DMG400010115, PGSC0003DMG400004036, PGSC0003DMG400037471, PGSC0003DMG401024183, PGSC0003DMG400040476, PGSC0003DMG400007682, PGSC0003DMG400034504, PGSC0003DMG400002535, PGSC0003DMG400007359, PGSC0003DMG402026561, PGSC0003DMG400024125, PGSC0003DMG400031861, PGSC0003DMG400046602, PGSC0003DMG400013572, PGSC0003DMG400000512, PGSC0003DMG400018169, PGSC0003DMG400024982, PGSC0003DMG400006403, PGSC0003DMG400029801, PGSC0003DMG400003643, PGSC0003DMG400016776, PGSC0003DMG400030789,
PGSC0003DMG400038860, PGSC0003DMG400001834, PGSC0003DMG400020172, PGSC0003DMG400025143, PGSC0003DMG401020453, PGSC0003DMG400025328, PGSC0003DMG400016280, PGSC0003DMG402006561, PGSC0003DMG400003812, PGSC0003DMG400001660, PGSC0003DMG400022103, PGSC0003DMG400044023, PGSC0003DMG400028946, PGSC0003DMG400015426, PGSC0003DMG400019819, PGSC0003DMG400000884, PGSC0003DMG400030332, HRBP1, PGSC0003DMG400035631, PGSC0003DMG400001052, PGSC0003DMG401026177, PGSC0003DMG400025857, PGSC0003DMG400022163, PGSC0003DMG400008521, PGSC0003DMG400041650,
PGSC0003DMG400021736, PGSC0003DMG400003717, PGSC0003DMG400013330, PGSC0003DMG400042942, PGSC0003DMG400017003, PGSC0003DMG400001519, PGSC0003DMG400008168, PGSC0003DMG400003367, PGSC0003DMG400021509, PGSC0003DMG400031040, PGSC0003DMG400012174, PGSC0003DMG400029497, PGSC0003DMG400018084, PGSC0003DMG400017673, PGSC0003DMG400024863, PGSC0003DMG400015734, PGSC0003DMG402031202, PGSC0003DMG400004673, PGSC0003DMG400022366, PGSC0003DMG400016653, PGSC0003DMG400002574, PGSC0003DMG400008737, PGSC0003DMG400017788, PGSC0003DMG400005789, PGSC0003DMG400019410,
PGSC0003DMG400010503, PGSC0003DMG403016979, PGSC0003DMG400009454, PGSC0003DMG400020113, PGSC0003DMG400030120, PGSC0003DMG400025219, PGSC0003DMG400000865, PGSC0003DMG400027021, PGSC0003DMG401005306, PGSC0003DMG400005737, PGSC0003DMG400035901, PGSC0003DMG400035069, PGSC0003DMG400002182, PGSC0003DMG400034737, PGSC0003DMG400022928, PGSC0003DMG400046819, PGSC0003DMG400022440, PGSC0003DMG400030648, PGSC0003DMG400044608, PGSC0003DMG403024074, PGSC0003DMG400040774, PGSC0003DMG400000842, PGSC0003DMG400026594, PGSC0003DMG400008182, PGSC0003DMG400007384,
PGSC0003DMG400010833, PGSC0003DMG402016407, PGSC0003DMG400016448, PGSC0003DMG400031063, PGSC0003DMG400023356, PGSC0003DMG400042310, PGSC0003DMG400000875, PGSC0003DMG400032245, PGSC0003DMG401028370, PGSC0003DMG400037645, PGSC0003DMG400004162, PGSC0003DMG400034900, PGSC0003DMG400003885, PGSC0003DMG400000706, PGSC0003DMG400034546, PGSC0003DMG400035919, PGSC0003DMG400028222, PGSC0003DMG400008754, DFR, PGSC0003DMG400024586, PGSC0003DMG400013714, PGSC0003DMG400019337, PGSC0003DMG400038053, PGSC0003DMG400038655, PGSC0003DMG400000063,
PGSC0003DMG400039788, PGSC0003DMG400033131, PGSC0003DMG400007069, PGSC0003DMG400023358, PGSC0003DMG400038475, PGSC0003DMG400017491, PGSC0003DMG400040543, PGSC0003DMG400003664, PGSC0003DMG400043175, PGSC0003DMG400006257, PGSC0003DMG400028445, PGSC0003DMG401033568, PGSC0003DMG400001838, PGSC0003DMG400004010, PGSC0003DMG402017380, PGSC0003DMG400015769, PGSC0003DMG400030505, PGSC0003DMG400040234, PGSC0003DMG402029142, PGSC0003DMG400034592, PGSC0003DMG400029556, PGSC0003DMG400009966, PGSC0003DMG400030131, PGSC0003DMG400002845, PGSC0003DMG400010404,
PGSC0003DMG400033873, PGSC0003DMG400027692, PGSC0003DMG400000185, PGSC0003DMG400033661, PGSC0003DMG400020752, PGSC0003DMG400040547, PGSC0003DMG400014234, PGSC0003DMG400020819, PGSC0003DMG402002685, PGSC0003DMG401028709, PGSC0003DMG400006860, PGSC0003DMG400006735, PGSC0003DMG400003632, PGSC0003DMG400015692, PGSC0003DMG400020542, PGSC0003DMG400014774, PGSC0003DMG400020490, PGSC0003DMG400022487, PGSC0003DMG400019671, PGSC0003DMG400001211, PGSC0003DMG400027143, PGSC0003DMG400041674, PGSC0003DMG400022721, PGSC0003DMG400034545, PGSC0003DMG400006173,
PGSC0003DMG400016826, PGSC0003DMG400034115, PGSC0003DMG400011272, PGSC0003DMG400033691, PGSC0003DMG400028103, PGSC0003DMG400018678, PGSC0003DMG401033888, PGSC0003DMG400007405, PGSC0003DMG400045818, PGSC0003DMG400008932, PGSC0003DMG400011523, PGSC0003DMG400010370, PGSC0003DMG400029407, PGSC0003DMG400019315, PGSC0003DMG400009446, PGSC0003DMG400011101, PGSC0003DMG400015246, PGSC0003DMG401001040, PGSC0003DMG400025913, PGSC0003DMG400007904, PGSC0003DMG400040468, PGSC0003DMG400023742, PGSC0003DMG400037473, PGSC0003DMG400038427, PGSC0003DMG400007068,
PGSC0003DMG400009211, PGSC0003DMG400003838, PGSC0003DMG400036922, PGSC0003DMG402014189, PGSC0003DMG400046293, PGSC0003DMG400022707, PGSC0003DMG400034920, PGSC0003DMG400006450, PGSC0003DMG400022820, PGSC0003DMG400015290, PGSC0003DMG400030234, PGSC0003DMG400017726, PGSC0003DMG400022430, PGSC0003DMG400004639, PGSC0003DMG400014722, PGSC0003DMG402029927, PGSC0003DMG400019545, PGSC0003DMG400010578, PGSC0003DMG400015958, PGSC0003DMG400013526, PGSC0003DMG400013413, PGSC0003DMG400007338, PGSC0003DMG402012679, PGSC0003DMG400043693, PGSC0003DMG400030551,
PGSC0003DMG400023949, PGSC0003DMG400030959, PGSC0003DMG400001864, PGSC0003DMG400000862, PGSC0003DMG400023362, PGSC0003DMG400005279, PGSC0003DMG402008903, PGSC0003DMG402018159, PGSC0003DMG400003245, PGSC0003DMG400000756, PGSC0003DMG400009611, PGSC0003DMG400002777, PGSC0003DMG400038938, PGSC0003DMG400026833, PGSC0003DMG400014336, PGSC0003DMG400040431, PGSC0003DMG400036668, PGSC0003DMG400000663, PGSC0003DMG400002766, PGSC0003DMG400028498, PGSC0003DMG400001166, PGSC0003DMG402000796, PGSC0003DMG400004576, PGSC0003DMG400047057, PGSC0003DMG401024549,
PGSC0003DMG402011656, PGSC0003DMG400001742, PGSC0003DMG400031102, PGSC0003DMG400029741, PGSC0003DMG400011146, PGSC0003DMG400032825, PGSC0003DMG400024769, PGSC0003DMG400004417, PGSC0003DMG401010896, PGSC0003DMG400012722, PGSC0003DMG400022061, PGSC0003DMG400019288, PGSC0003DMG400034386, PGSC0003DMG400014442, PGSC0003DMG400013398, PGSC0003DMG400005174, PGSC0003DMG400017171, PGSC0003DMG400000431, PGSC0003DMG400044787, PGSC0003DMG400028517, PGSC0003DMG400011823, PGSC0003DMG400044871, PGSC0003DMG400003612, PGSC0003DMG400034568, PGSC0003DMG400003134,
PGSC0003DMG400008532, PGSC0003DMG400036719, PGSC0003DMG400018920, PGSC0003DMG400030397, PGSC0003DMG400001251, PGSC0003DMG400025001, PGSC0003DMG400046413, PGSC0003DMG400015793, PGSC0003DMG400028644, PGSC0003DMG400007424, PGSC0003DMG401019668, PGSC0003DMG400025227, PGSC0003DMG400009627, PGSC0003DMG400015513, PGSC0003DMG400018283, PGSC0003DMG400018311, PGSC0003DMG400030929, PGSC0003DMG400011846, PGSC0003DMG400039183, PGSC0003DMG400005655, PGSC0003DMG400008833, PGSC0003DMG400043132, PGSC0003DMG400018484, PGSC0003DMG400006949, PGSC0003DMG400013683,
PGSC0003DMG400019773, PGSC0003DMG400030315, PGSC0003DMG400015229, PGSC0003DMG400042259, PGSC0003DMG400015957, PGSC0003DMG400030957, PGSC0003DMG400040567, PGSC0003DMG400014489, PGSC0003DMG400035214, PGSC0003DMG400040823, PGSC0003DMG400018284, PGSC0003DMG400010050, PGSC0003DMG400009379, PGSC0003DMG400035494, PGSC0003DMG400007865, PGSC0003DMG400000089, PGSC0003DMG400022303, PGSC0003DMG400030665, PGSC0003DMG400037636, PGSC0003DMG400035836, PGSC0003DMG400013933, PGSC0003DMG402028457, PGSC0003DMG400038903, PGSC0003DMG400041219, PGSC0003DMG400044986,
TYKY2, PGSC0003DMG400028467, PGSC0003DMG402030236, PGSC0003DMG400008259, PGSC0003DMG400035519, PGSC0003DMG400013977, PGSC0003DMG400011788, PGSC0003DMG400000060, PGSC0003DMG400044501, PGSC0003DMG400018546, PGSC0003DMG400003561, PGSC0003DMG400001855, PGSC0003DMG400012344, PGSC0003DMG400009967, PGSC0003DMG400018166, PGSC0003DMG400038806, PGSC0003DMG400011476, PGSC0003DMG400039376, PGSC0003DMG400000791, PGSC0003DMG400038819, PGSC0003DMG400035911, PGSC0003DMG400014220, PGSC0003DMG400043110, PGSC0003DMG402023116, PGSC0003DMG400042664,
PGSC0003DMG400013679, PGSC0003DMG400025132, PGSC0003DMG400021957, PGSC0003DMG400047120, PGSC0003DMG400024267, PGSC0003DMG400038652, PGSC0003DMG400026291, PGSC0003DMG400019509, PGSC0003DMG400026101, PGSC0003DMG400031757, PGSC0003DMG400036444, PGSC0003DMG400020851, PGSC0003DMG400031486, PGSC0003DMG400011439, PGSC0003DMG400000890, PGSC0003DMG400005403, PGSC0003DMG400012422, PGSC0003DMG400010880, PGSC0003DMG400005015, PGSC0003DMG400027639, PGSC0003DMG400037439, PGSC0003DMG400043257, PGSC0003DMG400002278, PGSC0003DMG400030256, PGSC0003DMG400017570,
PGSC0003DMG400044449, PGSC0003DMG400047115, PGSC0003DMG400004919, PGSC0003DMG400034618, PGSC0003DMG400041067, PGSC0003DMG400023516, PGSC0003DMG400030413, PGSC0003DMG400030439, PGSC0003DMG400002582, PGSC0003DMG400004285, PGSC0003DMG400035394, PGSC0003DMG400026629, PGSC0003DMG400019576, PGSC0003DMG400012793, PGSC0003DMG400007969, PGSC0003DMG400012559, PGSC0003DMG400028488, PGSC0003DMG400002488, PGSC0003DMG400037301, PGSC0003DMG400046690, PGSC0003DMG400024633, PGSC0003DMG400014954, PGSC0003DMG400038646, PGSC0003DMG400034705, PGSC0003DMG400002502,
PGSC0003DMG400004083, PGSC0003DMG400022012, PGSC0003DMG400008708, PGSC0003DMG400046631, PGSC0003DMG400010477, PGSC0003DMG400016156, PGSC0003DMG400036077, PGSC0003DMG400042287, PGSC0003DMG400037844, PGSC0003DMG400019384, PGSC0003DMG400037892, PGSC0003DMG400014471, PGSC0003DMG400043922, PGSC0003DMG400013887, PGSC0003DMG400006784, PGSC0003DMG400019581, PGSC0003DMG400021627, PGSC0003DMG400039994, PGSC0003DMG400044250, PGSC0003DMG400006100, PGSC0003DMG400025017, PGSC0003DMG400023946, PGSC0003DMG400008616, PGSC0003DMG400046755, PGSC0003DMG400002687,
PGSC0003DMG400040922, PGSC0003DMG400036966, PGSC0003DMG400032112, PGSC0003DMG400013268, PGSC0003DMG400014892, PGSC0003DMG400014538, PGSC0003DMG400005665, PGSC0003DMG400013504, PGSC0003DMG400030038, PGSC0003DMG400036027, PGSC0003DMG400036865, PGSC0003DMG400043457, PGSC0003DMG400019387, PGSC0003DMG400020724, PGSC0003DMG400000592, PGSC0003DMG400029417, PGSC0003DMG400024335, PGSC0003DMG400006895, PGSC0003DMG400041025, PGSC0003DMG400020494, PGSC0003DMG400040575, PGSC0003DMG400015456, PGSC0003DMG400025065, PGSC0003DMG400021664, PGSC0003DMG400017960,
PGSC0003DMG400022376, PGSC0003DMG400017321, PGSC0003DMG400001594, PGSC0003DMG400000631, PGSC0003DMG400018768, PGSC0003DMG400044383, PGSC0003DMG400015885, PGSC0003DMG400003330, PGSC0003DMG400040435, PGSC0003DMG400021282, PGSC0003DMG400006152, PGSC0003DMG400017833, PGSC0003DMG400024676, PGSC0003DMG401031484, PGSC0003DMG400036247, PGSC0003DMG400014699, PGSC0003DMG400042837, PGSC0003DMG402010803, PGSC0003DMG400023680, PGSC0003DMG400035350, PGSC0003DMG401002421, PGSC0003DMG400001086, PGSC0003DMG400047276, PGSC0003DMG400030561, PGSC0003DMG400035940,
PGSC0003DMG400022875, PGSC0003DMG400025515, PGSC0003DMG402015043, PGSC0003DMG400014307, PGSC0003DMG400043101, PGSC0003DMG400028209, PGSC0003DMG400034953, PGSC0003DMG401028457, PGSC0003DMG400002622, PGSC0003DMG400029390, PGSC0003DMG400015062, PGSC0003DMG402000524, PGSC0003DMG400045654, PGSC0003DMG400039478, PGSC0003DMG400021378, PGSC0003DMG400016721, PGSC0003DMG400044286, PGSC0003DMG400000996, PGSC0003DMG400029195, PGSC0003DMG400001186, PGSC0003DMG400047323, PGSC0003DMG400034401, PGSC0003DMG400004705, PGSC0003DMG400029294, PGSC0003DMG400014245,
PGSC0003DMG400037222, PGSC0003DMG400024057, PGSC0003DMG400008030, PGSC0003DMG400019141, PGSC0003DMG400012619, PGSC0003DMG400021638, PGSC0003DMG400006186, PGSC0003DMG400025345, PGSC0003DMG400038906, PGSC0003DMG400037829, PGSC0003DMG400013753, PGSC0003DMG400030500, PGSC0003DMG400005892, PGSC0003DMG400003460, PGSC0003DMG400040671, PGSC0003DMG400040077, PGSC0003DMG400023463, PGSC0003DMG400010472, PGSC0003DMG400001812, PGSC0003DMG400020553, PGSC0003DMG400020672, PGSC0003DMG400024146, POTLX-3, PGSC0003DMG400027803, PGSC0003DMG404009662,
PGSC0003DMG400044716, PGSC0003DMG402019891, PGSC0003DMG400030597, PGSC0003DMG400004532, PGSC0003DMG400047303, PGSC0003DMG400018466, PGSC0003DMG400017681, PGSC0003DMG401003899, PGSC0003DMG400001079, PGSC0003DMG400039358, PGSC0003DMG400001715, PGSC0003DMG400007141, PGSC0003DMG400025408, PGSC0003DMG400025105, PGSC0003DMG400004880, PGSC0003DMG400028675, PGSC0003DMG400039524, PGSC0003DMG400041214, PGSC0003DMG400020160, PGSC0003DMG400039033, PGSC0003DMG400022897, PGSC0003DMG400018865, PGSC0003DMG400009432, PGSC0003DMG400030841, PGSC0003DMG400014137,
PGSC0003DMG400004926, PGSC0003DMG401013613, PGSC0003DMG400045972, PGSC0003DMG400015657, PGSC0003DMG400036512, PGSC0003DMG400018071, PGSC0003DMG400024701, PGSC0003DMG400016225, PGSC0003DMG400030352, PGSC0003DMG400021563, PGSC0003DMG400018096, PGSC0003DMG400039016, PGSC0003DMG400020073, PGSC0003DMG400034479, PGSC0003DMG400009957, PGSC0003DMG400025461, PGSC0003DMG402022702, PGSC0003DMG401023109, PGSC0003DMG400016539, PGSC0003DMG400020352, PGSC0003DMG400046839, PGSC0003DMG400030563, PGSC0003DMG400020866, PGSC0003DMG402024143, PGSC0003DMG400012654,
PGSC0003DMG400024582, PGSC0003DMG401020664, PGSC0003DMG400013947, PGSC0003DMG400024711, PGSC0003DMG400043044, PGSC0003DMG400019879, PGSC0003DMG400011438, PGSC0003DMG400009299, PGSC0003DMG400005860, PGSC0003DMG400024327, PGSC0003DMG400044563, PGSC0003DMG400016006, PGSC0003DMG400025262, PGSC0003DMG400029898, PGSC0003DMG400035308, PGSC0003DMG400000655, PGSC0003DMG400029590, PGSC0003DMG400017004, PGSC0003DMG400026702, PGSC0003DMG401026561, PGSC0003DMG400013713, PGSC0003DMG400030629, PGSC0003DMG400013574, PGSC0003DMG400021459, PGSC0003DMG400000372,
PGSC0003DMG400019190, PGSC0003DMG400042505, PGSC0003DMG400035723, PGSC0003DMG400000981, PGSC0003DMG400044696
